# RNA degradation - Candidatus Electrothrix sp. GW3-4
KEGG pathway elgw03018
Organism: Candidatus Electrothrix sp. GW3-4 (Prokaryotes > Bacteria > Thermodesulfobacteriota > Electrothrix)
Derived from the reference map by orthology, which does not show that the pathway is active here.
Only part of this genome's gene assignments is listed here.
Class: Genetic Information Processing > Folding, sorting and degradation

[Genes]
* ppk1 (WGN25_11770): polyphosphate kinase [K00937; EC 2.7.4.1]
* pnp (WGN25_05970): polyribonucleotide nucleotidyltransferase [K00962; EC 2.7.7.8]
* pcnB (WGN25_05630): poly(A) polymerase [K00970; EC 2.7.7.19]
* eno (WGN25_11635): enolase 1/2/3 [K01689; EC 4.2.1.11]
* rho (WGN25_03495): transcription termination factor Rho [K03628]
* WGN25_05455: DEAD/DEAH box helicase [K03732; EC 5.6.2.7]
* groL (WGN25_17885): chaperonin GroEL [K04077; EC 5.6.1.7]
* rnr (WGN25_01990): ribonuclease R [K12573; EC 3.1.13.1]
* rny (WGN25_05005): ribonucrease Y [K18682; EC 3.1.-.-]
* ppk2 (WGN25_04820): polyphosphate kinase [K22468; EC 2.7.4.34]
* ppk2 (WGN25_11760): polyphosphate kinase [K22468; EC 2.7.4.34]
